Tricarboxylic acid cycle in Candidatus Kinetoplastidibacterium desouzai TCC079E

Class: Carbohydrate metabolism. Proteins placed by automatic annotation (unreviewed entries).

Sub-pathway: succinate from succinyl-CoA (ligase route)
Step 1 of 1: succinate--CoA ligase (ADP-forming) (EC 6.2.1.5); succinate--CoA ligase (GDP-forming) (EC 6.2.1.4). Genes: sucC (CDSE_0443, M1LU08), sucD (CDSE_0445, M1M3F2)
  succinate + ATP + CoA = succinyl-CoA + ADP + phosphate [RHEA:17661]
  GTP + succinate + CoA = succinyl-CoA + GDP + phosphate [RHEA:22120]
